# Base excision repair - Gleimia hominis
KEGG pathway ghm03410
Organism: Gleimia hominis (Prokaryotes > Bacteria > Actinomycetota > Gleimia)
Genes are placed on KEGG's reference pathway by orthology. The organism may not use every step.
Class: Genetic Information Processing > Replication and repair

Base excision repair (BER) is the predominant DNA damage repair pathway for the processing of small base lesions, derived from oxidation and alkylation damages. BER is normally defined as DNA repair initiated by lesion-specific DNA glycosylases and completed by either of the two sub-pathways: short-patch BER where only one nucleotide is replaced and long-patch BER where 2-13 nucleotides are replaced. Each sub-pathway of BER relies on the formation of protein complexes that assemble at the site of the DNA lesion and facilitate repair in a coordinated fashion. This process of complex formation appears to provide an increase in specificity and efficiency to the BER pathway, thereby facilitating the maintenance of genome integrity by preventing the accumulation of highly toxic repair intermediates.

## Genes
  nth (CJ187_006930): endonuclease III [K10773; EC 3.2.2.-, 4.2.99.18]
  CJ187_005860: uracil-DNA glycosylase [K03648; EC 3.2.2.27]
  CJ187_006155: DNA-3-methyladenine glycosylase [K03652; EC 3.2.2.21]
  mutM (CJ187_003975): bifunctional DNA-formamidopyrimidine glycosylase/DNA-(apurinic or apyrimidinic site) lyase [K10563; EC 3.2.2.23, 4.2.99.18]
  CJ187_002000: DNA-formamidopyrimidine glycosylase family protein [K05522; EC 3.2.2.-, 4.2.99.18]
  CJ187_003785: DNA-3-methyladenine glycosylase I [K01246; EC 3.2.2.20]
  CJ187_005265: exodeoxyribonuclease III [K01142; EC 3.1.11.2]
  CJ187_009245: exodeoxyribonuclease III [K01142; EC 3.1.11.2]
  polA (CJ187_002850): DNA polymerase I [K02335; EC 2.7.7.7]
  ligA (CJ187_004890): NAD-dependent DNA ligase LigA [K01972; EC 6.5.1.2]
